# Autophagy - other - Phasianus colchicus (Ring-necked pheasant)
KEGG pathway pcoc04136
Organism: Phasianus colchicus (Ring-necked pheasant) (Eukaryotes > Animals > Birds > Galliformes)
Genes are placed on KEGG's reference pathway by orthology. The organism may not use every step.
Class: Cellular Processes > Transport and catabolism

## Interactions and regulation (reference wiring, genes placed by orthology)
* Key: -> activation, -| inhibition, => induced expression, =| repressed expression, --- binding, -+- dissociation, ..> indirect effect, -/- lost interaction, ... state change.
* RPTOR --- MTOR
* MTOR --- MLST8
* the complex of RPTOR + MTOR + MLST8 -| the complex of ULK2 + ATG13 + ATG101 (phosphorylation)
* the complex of RPTOR + MTOR + MLST8 -> IGBP1
* IGBP1 -> PPP2CA/PPP2CB
* PPP2CA/PPP2CB -| the complex of ULK2 + ATG13 + ATG101 (dephosphorylation)
* ULK2 -> ATG13
* ATG13 --- ATG101
* PIK3C3 -> 1-Phosphatidyl-D-myo-inositol (phosphorylation)
* ATG10 -> ATG12
* ATG5 --- ATG12
* ATG16L1 --- the complex of ATG12 + ATG5
* the complex of ATG16L1 + ATG12 + ATG5 -> GABARAPL1/GABARAPL2 (indirect effect)
* the complex of ATG16L1 + ATG12 + ATG5 -> ATG3
* ATG3 -> GABARAPL1/GABARAPL2
* ATG4A/ATG4B/ATG4C -> GABARAPL1/GABARAPL2
* ATG4A/ATG4B/ATG4C -| the complex of GABARAPL1/GABARAPL2 + Phosphatidylethanolamine
* ATG7 -> ATG12; GABARAPL1/GABARAPL2

## Genes
* RPTOR (116232521): regulatory-associated protein of mTOR isoform X1 [K07204]
* MTOR (116242610): serine/threonine-protein kinase mTOR [K07203; EC 2.7.11.1]
* MLST8 (116237416): target of rapamycin complex subunit LST8 isoform X1 [K08266]
* ULK2 (116227994): serine/threonine-protein kinase ULK2 [K08269; EC 2.7.11.1]
* ATG13 (116229166): autophagy-related protein 13 isoform X1 [K08331]
* ATG101 (116236091): autophagy-related protein 101 [K19730]
* IGBP1 (116229497): immunoglobulin-binding protein 1 isoform X1 [K17606]
* PPP2CA (116232217): serine/threonine-protein phosphatase 2A catalytic subunit alpha isoform [K04382; EC 3.1.3.16]
* PPP2CB (116238029): serine/threonine-protein phosphatase 2A catalytic subunit beta isoform [K04382; EC 3.1.3.16]
* ATG9A (116232954): autophagy-related protein 9A [K17907]
* ATG9B (116242835): autophagy-related protein 9B [K17907]
* ATG2B (116228867): autophagy-related protein 2 homolog B [K17906]
* WIPI1 (116232473): WD repeat domain phosphoinositide-interacting protein 1 [K17908]
* WIPI2 (116237587): WD repeat domain phosphoinositide-interacting protein 2 isoform X1 [K17908]
* BECN1 (116233585): beclin-1 [K08334]
* PIK3C3 (116237705): phosphatidylinositol 3-kinase catalytic subunit type 3 isoform X1 [K00914; EC 2.7.1.137]
* PIK3R4 (116227158): phosphoinositide 3-kinase regulatory subunit 4 [K08333; EC 2.7.11.1]
* ATG12 (116236228): ubiquitin-like protein ATG12 isoform X1 [K08336]
* ATG5 (116240764): autophagy protein 5 [K08339]
* ATG16L1 (116236368): autophagy-related protein 16-1 isoform X1 [K17890]
* ATG7 (116239115): ubiquitin-like modifier-activating enzyme ATG7 [K08337]
* ATG10 (116239431): ubiquitin-like-conjugating enzyme ATG10 [K17888]
* ATG3 (116242410): ubiquitin-like-conjugating enzyme ATG3 [K08343]
* GABARAPL1 (116239862): gamma-aminobutyric acid receptor-associated protein-like 1 [K08341]
* GABARAPL2 (116244055): gamma-aminobutyric acid receptor-associated protein-like 2 [K08341]
* ATG4A (116229778): cysteine protease ATG4A isoform X1 [K08342; EC 3.4.22.-]
* ATG4B (116230991): cysteine protease ATG4B isoform X1 [K08342; EC 3.4.22.-]
* ATG4C (116235478): cysteine protease ATG4C [K08342; EC 3.4.22.-]
